LPS lipid A biosynthesis in Actinocatenispora comari

Class: Bacterial outer membrane biogenesis. Proteins placed by automatic annotation (unreviewed entries).

Member: UDP-N-acetylglucosamine diphosphorylase (EC 2.7.7.23); glucosamine-1-phosphate N-acetyltransferase (EC 2.3.1.157). Genes: glmU (NUM_41440, A0A8J4ADW1)
  N-acetyl-alpha-D-glucosamine 1-phosphate + UTP + H(+) = UDP-N-acetyl-alpha-D-glucosamine + diphosphate [RHEA:13509]
  alpha-D-glucosamine 1-phosphate + acetyl-CoA = N-acetyl-alpha-D-glucosamine 1-phosphate + CoA + H(+) [RHEA:13725]
